LOC_Os04g32790 targets (part 7 of 11)
Oryza sativa Japonica Group, PlantRegMap

Genes with the motif in their promoter, continued:
LOC_Os06g38150, LOC_Os06g38250, LOC_Os06g38310, LOC_Os06g38330, LOC_Os06g38360, LOC_Os06g38370, LOC_Os06g38380, LOC_Os06g38390, LOC_Os06g38400, LOC_Os06g38430, LOC_Os06g38440, LOC_Os06g38460, LOC_Os06g38480, LOC_Os06g38500, LOC_Os06g38660, LOC_Os06g38720, LOC_Os06g38764, LOC_Os06g38840, LOC_Os06g38850, LOC_Os06g38900, LOC_Os06g38920, LOC_Os06g39010, LOC_Os06g39030, LOC_Os06g39070, LOC_Os06g39080,
LOC_Os06g39100, LOC_Os06g39170, LOC_Os06g39200, LOC_Os06g39210, LOC_Os06g39220, LOC_Os06g39280, LOC_Os06g39344, LOC_Os06g39400, LOC_Os06g39410, LOC_Os06g39460, LOC_Os06g39470, LOC_Os06g39480, LOC_Os06g39515, LOC_Os06g39520, LOC_Os06g39530, LOC_Os06g39550, LOC_Os06g39560, LOC_Os06g39580, LOC_Os06g39590, LOC_Os06g39640, LOC_Os06g39650, LOC_Os06g39660, LOC_Os06g39670, LOC_Os06g39680, LOC_Os06g39780,
LOC_Os06g39800, LOC_Os06g39810, LOC_Os06g39830, LOC_Os06g39850, LOC_Os06g39870, LOC_Os06g39875, LOC_Os06g39880, LOC_Os06g39906, LOC_Os06g40010, LOC_Os06g40020, LOC_Os06g40040, LOC_Os06g40050, LOC_Os06g40060, LOC_Os06g40090, LOC_Os06g40110, LOC_Os06g40120, LOC_Os06g40130, LOC_Os06g40140, LOC_Os06g40200, LOC_Os06g40210, LOC_Os06g40220, LOC_Os06g40250, LOC_Os06g40270, LOC_Os06g40310, LOC_Os06g40390,
LOC_Os06g40410, LOC_Os06g40420, LOC_Os06g40440, LOC_Os06g40500, LOC_Os06g40510, LOC_Os06g40530, LOC_Os06g40560, LOC_Os06g40570, LOC_Os06g40600, LOC_Os06g40670, LOC_Os06g40680, LOC_Os06g40720, LOC_Os06g40740, LOC_Os06g40770, LOC_Os06g40790, LOC_Os06g40809, LOC_Os06g40840, LOC_Os06g40860, LOC_Os06g40990, LOC_Os06g41030, LOC_Os06g41040, LOC_Os06g41050, LOC_Os06g41060, LOC_Os06g41090, LOC_Os06g41110,
LOC_Os06g41200, LOC_Os06g41210, LOC_Os06g41410, LOC_Os06g41520, LOC_Os06g41540, LOC_Os06g41580, LOC_Os06g41600, LOC_Os06g41610, LOC_Os06g41650, LOC_Os06g41680, LOC_Os06g41690, LOC_Os06g41720, LOC_Os06g41750, LOC_Os06g41800, LOC_Os06g41820, LOC_Os06g41830, LOC_Os06g41850, LOC_Os06g41870, LOC_Os06g41890, LOC_Os06g41910, LOC_Os06g41980, LOC_Os06g41990, LOC_Os06g42020, LOC_Os06g42040, LOC_Os06g42060,
LOC_Os06g42070, LOC_Os06g42140, LOC_Os06g42210, LOC_Os06g42220, LOC_Os06g42250, LOC_Os06g42260, LOC_Os06g42290, LOC_Os06g42300, LOC_Os06g42310, LOC_Os06g42320, LOC_Os06g42330, LOC_Os06g42350, LOC_Os06g42390, LOC_Os06g42460, LOC_Os06g42550, LOC_Os06g42580, LOC_Os06g42600, LOC_Os06g42620, LOC_Os06g42630, LOC_Os06g42640, LOC_Os06g42650, LOC_Os06g42660, LOC_Os06g42710, LOC_Os06g42730, LOC_Os06g42770,
LOC_Os06g42780, LOC_Os06g42790, LOC_Os06g42824, LOC_Os06g42840, LOC_Os06g42870, LOC_Os06g42900, LOC_Os06g42910, LOC_Os06g42930, LOC_Os06g43010, LOC_Os06g43044, LOC_Os06g43060, LOC_Os06g43070, LOC_Os06g43080, LOC_Os06g43090, LOC_Os06g43110, LOC_Os06g43120, LOC_Os06g43160, LOC_Os06g43210, LOC_Os06g43280, LOC_Os06g43320, LOC_Os06g43370, LOC_Os06g43430, LOC_Os06g43490, LOC_Os06g43540, LOC_Os06g43550,
LOC_Os06g43570, LOC_Os06g43580, LOC_Os06g43630, LOC_Os06g43670, LOC_Os06g43680, LOC_Os06g43690, LOC_Os06g43710, LOC_Os06g43720, LOC_Os06g43790, LOC_Os06g43820, LOC_Os06g43830, LOC_Os06g43875, LOC_Os06g43890, LOC_Os06g43900, LOC_Os06g43910, LOC_Os06g43930, LOC_Os06g43980, LOC_Os06g44000, LOC_Os06g44040, LOC_Os06g44100, LOC_Os06g44120, LOC_Os06g44150, LOC_Os06g44160, LOC_Os06g44170, LOC_Os06g44190,
LOC_Os06g44200, LOC_Os06g44220, LOC_Os06g44240, LOC_Os06g44250, LOC_Os06g44330, LOC_Os06g44370, LOC_Os06g44390, LOC_Os06g44440, LOC_Os06g44460, LOC_Os06g44540, LOC_Os06g44550, LOC_Os06g44570, LOC_Os06g44640, LOC_Os06g44650, LOC_Os06g44660, LOC_Os06g44700, LOC_Os06g44710, LOC_Os06g44760, LOC_Os06g44770, LOC_Os06g44800, LOC_Os06g44820, LOC_Os06g44830, LOC_Os06g44860, LOC_Os06g44870, LOC_Os06g44880,
LOC_Os06g44900, LOC_Os06g44910, LOC_Os06g44970, LOC_Os06g44980, LOC_Os06g45010, LOC_Os06g45020, LOC_Os06g45040, LOC_Os06g45050, LOC_Os06g45060, LOC_Os06g45070, LOC_Os06g45130, LOC_Os06g45140, LOC_Os06g45170, LOC_Os06g45184, LOC_Os06g45220, LOC_Os06g45240, LOC_Os06g45250, LOC_Os06g45260, LOC_Os06g45330, LOC_Os06g45360, LOC_Os06g45370, LOC_Os06g45390, LOC_Os06g45410, LOC_Os06g45490, LOC_Os06g45510,
LOC_Os06g45560, LOC_Os06g45570, LOC_Os06g45590, LOC_Os06g45600, LOC_Os06g45640, LOC_Os06g45660, LOC_Os06g45670, LOC_Os06g45770, LOC_Os06g45800, LOC_Os06g45880, LOC_Os06g45910, LOC_Os06g45930, LOC_Os06g45950, LOC_Os06g45970, LOC_Os06g46000, LOC_Os06g46010, LOC_Os06g46020, LOC_Os06g46060, LOC_Os06g46120, LOC_Os06g46210, LOC_Os06g46240, LOC_Os06g46284, LOC_Os06g46390, LOC_Os06g46400, LOC_Os06g46440,
LOC_Os06g46450, LOC_Os06g46470, LOC_Os06g46540, LOC_Os06g46560, LOC_Os06g46570, LOC_Os06g46580, LOC_Os06g46680, LOC_Os06g46700, LOC_Os06g46710, LOC_Os06g46720, LOC_Os06g46730, LOC_Os06g46754, LOC_Os06g46780, LOC_Os06g46799, LOC_Os06g46830, LOC_Os06g46840, LOC_Os06g46870, LOC_Os06g46880, LOC_Os06g46890, LOC_Os06g46960, LOC_Os06g47030, LOC_Os06g47040, LOC_Os06g47060, LOC_Os06g47100, LOC_Os06g47130,
LOC_Os06g47210, LOC_Os06g47270, LOC_Os06g47290, LOC_Os06g47294, LOC_Os06g47300, LOC_Os06g47320, LOC_Os06g47350, LOC_Os06g47410, LOC_Os06g47470, LOC_Os06g47530, LOC_Os06g47550, LOC_Os06g47560, LOC_Os06g47570, LOC_Os06g47580, LOC_Os06g47590, LOC_Os06g47610, LOC_Os06g47630, LOC_Os06g47680, LOC_Os06g47690, LOC_Os06g47830, LOC_Os06g47834, LOC_Os06g47840, LOC_Os06g47860, LOC_Os06g47870, LOC_Os06g47880,
LOC_Os06g47900, LOC_Os06g47950, LOC_Os06g48000, LOC_Os06g48040, LOC_Os06g48110, LOC_Os06g48130, LOC_Os06g48170, LOC_Os06g48190, LOC_Os06g48210, LOC_Os06g48220, LOC_Os06g48230, LOC_Os06g48235, LOC_Os06g48280, LOC_Os06g48290, LOC_Os06g48350, LOC_Os06g48430, LOC_Os06g48534, LOC_Os06g48560, LOC_Os06g48590, LOC_Os06g48620, LOC_Os06g48630, LOC_Os06g48650, LOC_Os06g48660, LOC_Os06g48700, LOC_Os06g48720,
LOC_Os06g48730, LOC_Os06g48750, LOC_Os06g48760, LOC_Os06g48780, LOC_Os06g48790, LOC_Os06g48820, LOC_Os06g48860, LOC_Os06g48870, LOC_Os06g48889, LOC_Os06g48920, LOC_Os06g48970, LOC_Os06g49070, LOC_Os06g49080, LOC_Os06g49090, LOC_Os06g49100, LOC_Os06g49120, LOC_Os06g49140, LOC_Os06g49150, LOC_Os06g49170, LOC_Os06g49185, LOC_Os06g49200, LOC_Os06g49260, LOC_Os06g49270, LOC_Os06g49280, LOC_Os06g49290,
LOC_Os06g49310, LOC_Os06g49320, LOC_Os06g49330, LOC_Os06g49350, LOC_Os06g49370, LOC_Os06g49490, LOC_Os06g49505, LOC_Os06g49510, LOC_Os06g49520, LOC_Os06g49530, LOC_Os06g49570, LOC_Os06g49620, LOC_Os06g49640, LOC_Os06g49650, LOC_Os06g49710, LOC_Os06g49730, LOC_Os06g49740, LOC_Os06g49750, LOC_Os06g49830, LOC_Os06g49860, LOC_Os06g49870, LOC_Os06g49980, LOC_Os06g50000, LOC_Os06g50010, LOC_Os06g50040,
LOC_Os06g50090, LOC_Os06g50140, LOC_Os06g50290, LOC_Os06g50350, LOC_Os06g50360, LOC_Os06g50450, LOC_Os06g50460, LOC_Os06g50480, LOC_Os06g50539, LOC_Os06g50580, LOC_Os06g50590, LOC_Os06g50610, LOC_Os06g50620, LOC_Os06g50630, LOC_Os06g50650, LOC_Os06g50670, LOC_Os06g50679, LOC_Os06g50706, LOC_Os06g50733, LOC_Os06g50742, LOC_Os06g50760, LOC_Os06g50770, LOC_Os06g50780, LOC_Os06g50818, LOC_Os06g50840,
LOC_Os06g50880, LOC_Os06g50890, LOC_Os06g50910, LOC_Os06g50920, LOC_Os06g50970, LOC_Os06g51000, LOC_Os06g51084, LOC_Os06g51130, LOC_Os06g51140, LOC_Os06g51160, LOC_Os06g51180, LOC_Os06g51200, LOC_Os06g51250, LOC_Os06g51270, LOC_Os06g51300, LOC_Os06g51330, LOC_Os06g51340, LOC_Os06g51370, LOC_Os06g51380, LOC_Os06g51390, LOC_Os06g51400, LOC_Os06g51420, LOC_Os06g51500, LOC_Os06g51530, LOC_Os07g01020,
LOC_Os07g01030, LOC_Os07g01070, LOC_Os07g01114, LOC_Os07g01130, LOC_Os07g01170, LOC_Os07g01190, LOC_Os07g01200, LOC_Os07g01320, LOC_Os07g01330, LOC_Os07g01350, LOC_Os07g01380, LOC_Os07g01420, LOC_Os07g01470, LOC_Os07g01570, LOC_Os07g01580, LOC_Os07g01600, LOC_Os07g01610, LOC_Os07g01690, LOC_Os07g01730, LOC_Os07g01760, LOC_Os07g01850, LOC_Os07g01870, LOC_Os07g01880, LOC_Os07g01920, LOC_Os07g01930,
LOC_Os07g01950, LOC_Os07g01970, LOC_Os07g01990, LOC_Os07g02030, LOC_Os07g02040, LOC_Os07g02050, LOC_Os07g02070, LOC_Os07g02080, LOC_Os07g02110, LOC_Os07g02120, LOC_Os07g02140, LOC_Os07g02180, LOC_Os07g02240, LOC_Os07g02260, LOC_Os07g02270, LOC_Os07g02280, LOC_Os07g02290, LOC_Os07g02300, LOC_Os07g02360, LOC_Os07g02370, LOC_Os07g02410, LOC_Os07g02420, LOC_Os07g02440, LOC_Os07g02460, LOC_Os07g02470,
LOC_Os07g02490, LOC_Os07g02720, LOC_Os07g02740, LOC_Os07g02760, LOC_Os07g02780, LOC_Os07g02790, LOC_Os07g02840, LOC_Os07g02860, LOC_Os07g02910, LOC_Os07g02950, LOC_Os07g02960, LOC_Os07g03070, LOC_Os07g03080, LOC_Os07g03090, LOC_Os07g03110, LOC_Os07g03130, LOC_Os07g03160, LOC_Os07g03190, LOC_Os07g03200, LOC_Os07g03230, LOC_Os07g03240, LOC_Os07g03250, LOC_Os07g03260, LOC_Os07g03270, LOC_Os07g03328,
LOC_Os07g03368, LOC_Os07g03409, LOC_Os07g03418, LOC_Os07g03458, LOC_Os07g03499, LOC_Os07g03600, LOC_Os07g03640, LOC_Os07g03690, LOC_Os07g03740, LOC_Os07g03760, LOC_Os07g03780, LOC_Os07g03849, LOC_Os07g03910, LOC_Os07g03980, LOC_Os07g04000, LOC_Os07g04090, LOC_Os07g04150, LOC_Os07g04160, LOC_Os07g04200, LOC_Os07g04220, LOC_Os07g04230, LOC_Os07g04240, LOC_Os07g04280, LOC_Os07g04300, LOC_Os07g04310,
LOC_Os07g04350, LOC_Os07g04380, LOC_Os07g04390, LOC_Os07g04460, LOC_Os07g04470, LOC_Os07g04490, LOC_Os07g04500, LOC_Os07g04510, LOC_Os07g04520, LOC_Os07g04530, LOC_Os07g04540, LOC_Os07g04550, LOC_Os07g04570, LOC_Os07g04580, LOC_Os07g04590, LOC_Os07g04630, LOC_Os07g04660, LOC_Os07g04690, LOC_Os07g04720, LOC_Os07g04730, LOC_Os07g04750, LOC_Os07g04800, LOC_Os07g04830, LOC_Os07g04850, LOC_Os07g04860,
LOC_Os07g04970, LOC_Os07g04990, LOC_Os07g05020, LOC_Os07g05050, LOC_Os07g05070, LOC_Os07g05110, LOC_Os07g05120, LOC_Os07g05150, LOC_Os07g05160, LOC_Os07g05180, LOC_Os07g05190, LOC_Os07g05230, LOC_Os07g05270, LOC_Os07g05310, LOC_Os07g05320, LOC_Os07g05420, LOC_Os07g05440, LOC_Os07g05450, LOC_Os07g05460, LOC_Os07g05500, LOC_Os07g05510, LOC_Os07g05520, LOC_Os07g05560, LOC_Os07g05580, LOC_Os07g05600,
LOC_Os07g05620, LOC_Os07g05650, LOC_Os07g05670, LOC_Os07g05680, LOC_Os07g05690, LOC_Os07g05700, LOC_Os07g05710, LOC_Os07g05740, LOC_Os07g05800, LOC_Os07g05890, LOC_Os07g05900, LOC_Os07g05920, LOC_Os07g05930, LOC_Os07g05960, LOC_Os07g05970, LOC_Os07g06050, LOC_Os07g06060, LOC_Os07g06070, LOC_Os07g06080, LOC_Os07g06100, LOC_Os07g06175, LOC_Os07g06240, LOC_Os07g06410, LOC_Os07g06440, LOC_Os07g06450,
LOC_Os07g06460, LOC_Os07g06500, LOC_Os07g06560, LOC_Os07g06610, LOC_Os07g06644, LOC_Os07g06660, LOC_Os07g06700, LOC_Os07g06720, LOC_Os07g06750, LOC_Os07g06760, LOC_Os07g06770, LOC_Os07g06790, LOC_Os07g06800, LOC_Os07g06810, LOC_Os07g06820, LOC_Os07g06890, LOC_Os07g06960, LOC_Os07g06980, LOC_Os07g06990, LOC_Os07g07000, LOC_Os07g07030, LOC_Os07g07094, LOC_Os07g07140, LOC_Os07g07160, LOC_Os07g07170,
LOC_Os07g07210, LOC_Os07g07240, LOC_Os07g07260, LOC_Os07g07290, LOC_Os07g07310, LOC_Os07g07320, LOC_Os07g07360, LOC_Os07g07370, LOC_Os07g07400, LOC_Os07g07440, LOC_Os07g07450, LOC_Os07g07500, LOC_Os07g07510, LOC_Os07g07520, LOC_Os07g07530, LOC_Os07g07550, LOC_Os07g07580, LOC_Os07g07590, LOC_Os07g07620, LOC_Os07g07654, LOC_Os07g07680, LOC_Os07g07709, LOC_Os07g07740, LOC_Os07g07800, LOC_Os07g07820,
LOC_Os07g07870, LOC_Os07g07890, LOC_Os07g07910, LOC_Os07g07990, LOC_Os07g08040, LOC_Os07g08050, LOC_Os07g08060, LOC_Os07g08070, LOC_Os07g08140, LOC_Os07g08150, LOC_Os07g08160, LOC_Os07g08170, LOC_Os07g08180, LOC_Os07g08190, LOC_Os07g08230, LOC_Os07g08320, LOC_Os07g08330, LOC_Os07g08340, LOC_Os07g08380, LOC_Os07g08390, LOC_Os07g08410, LOC_Os07g08430, LOC_Os07g08470, LOC_Os07g08480, LOC_Os07g08490,
LOC_Os07g08510, LOC_Os07g08520, LOC_Os07g08530, LOC_Os07g08540, LOC_Os07g08550, LOC_Os07g08570, LOC_Os07g08660, LOC_Os07g08669, LOC_Os07g08710, LOC_Os07g08770, LOC_Os07g08780, LOC_Os07g08790, LOC_Os07g08810, LOC_Os07g08860, LOC_Os07g08890, LOC_Os07g08910, LOC_Os07g09030, LOC_Os07g09040, LOC_Os07g09060, LOC_Os07g09100, LOC_Os07g09120, LOC_Os07g09150, LOC_Os07g09200, LOC_Os07g09230, LOC_Os07g09240,
LOC_Os07g09320, LOC_Os07g09330, LOC_Os07g09340, LOC_Os07g09370, LOC_Os07g09430, LOC_Os07g09450, LOC_Os07g09470, LOC_Os07g09480, LOC_Os07g09490, LOC_Os07g09560, LOC_Os07g09590, LOC_Os07g09610, LOC_Os07g09620, LOC_Os07g09630, LOC_Os07g09640, LOC_Os07g09660, LOC_Os07g09730, LOC_Os07g09814, LOC_Os07g09830, LOC_Os07g09840, LOC_Os07g09860, LOC_Os07g09910, LOC_Os07g09914, LOC_Os07g09950, LOC_Os07g09960,
LOC_Os07g09990, LOC_Os07g10000, LOC_Os07g10080, LOC_Os07g10120, LOC_Os07g10130, LOC_Os07g10139, LOC_Os07g10170, LOC_Os07g10180, LOC_Os07g10240, LOC_Os07g10250, LOC_Os07g10290, LOC_Os07g10300, LOC_Os07g10340, LOC_Os07g10360, LOC_Os07g10370, LOC_Os07g10380, LOC_Os07g10400, LOC_Os07g10540, LOC_Os07g10590, LOC_Os07g10610, LOC_Os07g10620, LOC_Os07g10640, LOC_Os07g10660, LOC_Os07g10690, LOC_Os07g10710,
LOC_Os07g10720, LOC_Os07g10800, LOC_Os07g10810, LOC_Os07g10830, LOC_Os07g10870, LOC_Os07g10940, LOC_Os07g11000, LOC_Os07g11010, LOC_Os07g11020, LOC_Os07g11030, LOC_Os07g11050, LOC_Os07g11110, LOC_Os07g11170, LOC_Os07g11280, LOC_Os07g11310, LOC_Os07g11340, LOC_Os07g11440, LOC_Os07g11450, LOC_Os07g11530, LOC_Os07g11550, LOC_Os07g11560, LOC_Os07g11580, LOC_Os07g11590, LOC_Os07g11710, LOC_Os07g11830,
LOC_Os07g12090, LOC_Os07g12100, LOC_Os07g12110, LOC_Os07g12160, LOC_Os07g12220, LOC_Os07g12250, LOC_Os07g12260, LOC_Os07g12270, LOC_Os07g12280, LOC_Os07g12290, LOC_Os07g12300, LOC_Os07g12320, LOC_Os07g12330, LOC_Os07g12340, LOC_Os07g12370, LOC_Os07g12380, LOC_Os07g12400, LOC_Os07g12410, LOC_Os07g12430, LOC_Os07g12460, LOC_Os07g12480, LOC_Os07g12520, LOC_Os07g12530, LOC_Os07g12570, LOC_Os07g12590,
LOC_Os07g12600, LOC_Os07g12640, LOC_Os07g12650, LOC_Os07g12660, LOC_Os07g12700, LOC_Os07g12710, LOC_Os07g12720, LOC_Os07g12740, LOC_Os07g12750, LOC_Os07g12760, LOC_Os07g12770, LOC_Os07g12790, LOC_Os07g12810, LOC_Os07g12890, LOC_Os07g12900, LOC_Os07g12910, LOC_Os07g12970, LOC_Os07g12980, LOC_Os07g13010, LOC_Os07g13040, LOC_Os07g13050, LOC_Os07g13100, LOC_Os07g13140, LOC_Os07g13160, LOC_Os07g13220,
LOC_Os07g13319, LOC_Os07g13360, LOC_Os07g13430, LOC_Os07g13460, LOC_Os07g13510, LOC_Os07g13540, LOC_Os07g13570, LOC_Os07g13580, LOC_Os07g13590, LOC_Os07g13600, LOC_Os07g13634, LOC_Os07g13660, LOC_Os07g13700, LOC_Os07g13770, LOC_Os07g13780, LOC_Os07g13870, LOC_Os07g13880, LOC_Os07g13890, LOC_Os07g13900, LOC_Os07g13920, LOC_Os07g13930, LOC_Os07g13940, LOC_Os07g13980, LOC_Os07g14080, LOC_Os07g14090,
LOC_Os07g14180, LOC_Os07g14200, LOC_Os07g14220, LOC_Os07g14260, LOC_Os07g14310, LOC_Os07g14330, LOC_Os07g14350, LOC_Os07g14370, LOC_Os07g14440, LOC_Os07g14470, LOC_Os07g14480, LOC_Os07g14530, LOC_Os07g14620, LOC_Os07g14630, LOC_Os07g14640, LOC_Os07g14660, LOC_Os07g14670, LOC_Os07g14680, LOC_Os07g14810, LOC_Os07g14830, LOC_Os07g14840, LOC_Os07g14860, LOC_Os07g14900, LOC_Os07g14940, LOC_Os07g15030,
LOC_Os07g15040, LOC_Os07g15090, LOC_Os07g15120, LOC_Os07g15190, LOC_Os07g15230, LOC_Os07g15240, LOC_Os07g15250, LOC_Os07g15280, LOC_Os07g15340, LOC_Os07g15350, LOC_Os07g15390, LOC_Os07g15460, LOC_Os07g15480, LOC_Os07g15490, LOC_Os07g15500, LOC_Os07g15540, LOC_Os07g15550, LOC_Os07g15560, LOC_Os07g15570, LOC_Os07g15580, LOC_Os07g15590, LOC_Os07g15600, LOC_Os07g15620, LOC_Os07g15640, LOC_Os07g15650,
LOC_Os07g15670, LOC_Os07g15700, LOC_Os07g15760, LOC_Os07g15800, LOC_Os07g15860, LOC_Os07g15880, LOC_Os07g15920, LOC_Os07g15990, LOC_Os07g16010, LOC_Os07g16090, LOC_Os07g16150, LOC_Os07g16170, LOC_Os07g16180, LOC_Os07g16210, LOC_Os07g16240, LOC_Os07g16280, LOC_Os07g16330, LOC_Os07g16350, LOC_Os07g16380, LOC_Os07g16440, LOC_Os07g16460, LOC_Os07g16530, LOC_Os07g16540, LOC_Os07g16590, LOC_Os07g16660,
LOC_Os07g16780, LOC_Os07g16830, LOC_Os07g16840, LOC_Os07g16960, LOC_Os07g16980, LOC_Os07g17040, LOC_Os07g17060, LOC_Os07g17070, LOC_Os07g17140, LOC_Os07g17320, LOC_Os07g17340, LOC_Os07g17360, LOC_Os07g17390, LOC_Os07g17460, LOC_Os07g17470, LOC_Os07g17490, LOC_Os07g17510, LOC_Os07g17520, LOC_Os07g17560, LOC_Os07g17570, LOC_Os07g17689, LOC_Os07g17770, LOC_Os07g17780, LOC_Os07g17900, LOC_Os07g17910,
LOC_Os07g17930, LOC_Os07g17950, LOC_Os07g18030, LOC_Os07g18050, LOC_Os07g18070, LOC_Os07g18090, LOC_Os07g18130, LOC_Os07g18140, LOC_Os07g18180, LOC_Os07g18210, LOC_Os07g18250, LOC_Os07g18290, LOC_Os07g18340, LOC_Os07g18390, LOC_Os07g18420, LOC_Os07g18440, LOC_Os07g18480, LOC_Os07g18510, LOC_Os07g18520, LOC_Os07g18540, LOC_Os07g18560, LOC_Os07g18580, LOC_Os07g18710, LOC_Os07g18720, LOC_Os07g18790,
LOC_Os07g18810, LOC_Os07g18830, LOC_Os07g18860, LOC_Os07g18944, LOC_Os07g18980, LOC_Os07g19020, LOC_Os07g19030, LOC_Os07g19050, LOC_Os07g19070, LOC_Os07g19080, LOC_Os07g19110, LOC_Os07g19140, LOC_Os07g19290, LOC_Os07g19330, LOC_Os07g19340, LOC_Os07g19390, LOC_Os07g19400, LOC_Os07g19494, LOC_Os07g19550, LOC_Os07g19570, LOC_Os07g20120, LOC_Os07g20140, LOC_Os07g20160, LOC_Os07g20200, LOC_Os07g20220,
LOC_Os07g20260, LOC_Os07g20290, LOC_Os07g20310, LOC_Os07g20420, LOC_Os07g20450, LOC_Os07g20510, LOC_Os07g20544, LOC_Os07g20580, LOC_Os07g20780, LOC_Os07g20790, LOC_Os07g20830, LOC_Os07g20840, LOC_Os07g20880, LOC_Os07g20900, LOC_Os07g21990, LOC_Os07g22000, LOC_Os07g22024, LOC_Os07g22070, LOC_Os07g22090, LOC_Os07g22210, LOC_Os07g22260, LOC_Os07g22280, LOC_Os07g22300, LOC_Os07g22310, LOC_Os07g22340,
LOC_Os07g22390, LOC_Os07g22420, LOC_Os07g22440, LOC_Os07g22450, LOC_Os07g22460, LOC_Os07g22534, LOC_Os07g22620, LOC_Os07g22840, LOC_Os07g22870, LOC_Os07g22890, LOC_Os07g22900, LOC_Os07g22940, LOC_Os07g22980, LOC_Os07g23130, LOC_Os07g23140, LOC_Os07g23190, LOC_Os07g23210, LOC_Os07g23244, LOC_Os07g23280, LOC_Os07g23310, LOC_Os07g23390, LOC_Os07g23430, LOC_Os07g23440, LOC_Os07g23450, LOC_Os07g23460,
LOC_Os07g23494, LOC_Os07g23510, LOC_Os07g23560, LOC_Os07g23580, LOC_Os07g23590, LOC_Os07g23630, LOC_Os07g23680, LOC_Os07g23710, LOC_Os07g23720, LOC_Os07g23730, LOC_Os07g23810, LOC_Os07g23830, LOC_Os07g23910, LOC_Os07g23944, LOC_Os07g24010, LOC_Os07g24090, LOC_Os07g24100, LOC_Os07g24150, LOC_Os07g24160, LOC_Os07g24170, LOC_Os07g24230, LOC_Os07g24280, LOC_Os07g24290, LOC_Os07g24370, LOC_Os07g24390,
LOC_Os07g24420, LOC_Os07g24480, LOC_Os07g24498, LOC_Os07g24560, LOC_Os07g24578, LOC_Os07g24630, LOC_Os07g24710, LOC_Os07g24730, LOC_Os07g24800, LOC_Os07g24850, LOC_Os07g24870, LOC_Os07g24880, LOC_Os07g24950, LOC_Os07g24970, LOC_Os07g24990, LOC_Os07g25070, LOC_Os07g25130, LOC_Os07g25140, LOC_Os07g25160, LOC_Os07g25210, LOC_Os07g25220, LOC_Os07g25280, LOC_Os07g25310, LOC_Os07g25340, LOC_Os07g25360,
LOC_Os07g25370, LOC_Os07g25380, LOC_Os07g25410, LOC_Os07g25420, LOC_Os07g25430, LOC_Os07g25480, LOC_Os07g25500, LOC_Os07g25540, LOC_Os07g25560, LOC_Os07g25570, LOC_Os07g25580, LOC_Os07g25620, LOC_Os07g25660, LOC_Os07g25670, LOC_Os07g25680, LOC_Os07g25690, LOC_Os07g25700, LOC_Os07g25760, LOC_Os07g25770, LOC_Os07g25790, LOC_Os07g25830, LOC_Os07g25980, LOC_Os07g26060, LOC_Os07g26140, LOC_Os07g26240,
LOC_Os07g26290, LOC_Os07g26310, LOC_Os07g26320, LOC_Os07g26350, LOC_Os07g26360, LOC_Os07g26370, LOC_Os07g26380, LOC_Os07g26390, LOC_Os07g26410, LOC_Os07g26540, LOC_Os07g26570, LOC_Os07g26640, LOC_Os07g26710, LOC_Os07g26720, LOC_Os07g26740, LOC_Os07g26770, LOC_Os07g26780, LOC_Os07g26840, LOC_Os07g26890, LOC_Os07g26920, LOC_Os07g26950, LOC_Os07g26960, LOC_Os07g26974, LOC_Os07g26990, LOC_Os07g27000,
LOC_Os07g27050, LOC_Os07g27100, LOC_Os07g27110, LOC_Os07g27120, LOC_Os07g27140, LOC_Os07g27180, LOC_Os07g27230, LOC_Os07g27290, LOC_Os07g27310, LOC_Os07g27340, LOC_Os07g27390, LOC_Os07g27430, LOC_Os07g27470, LOC_Os07g27540, LOC_Os07g27560, LOC_Os07g27570, LOC_Os07g27620, LOC_Os07g27630, LOC_Os07g27680, LOC_Os07g27700, LOC_Os07g27710, LOC_Os07g27750, LOC_Os07g27780, LOC_Os07g27790, LOC_Os07g27870,
LOC_Os07g27920, LOC_Os07g27930, LOC_Os07g27960, LOC_Os07g27980, LOC_Os07g28010, LOC_Os07g28070, LOC_Os07g28110, LOC_Os07g28160, LOC_Os07g28170, LOC_Os07g28190, LOC_Os07g28200, LOC_Os07g28230, LOC_Os07g28280, LOC_Os07g28290, LOC_Os07g28350, LOC_Os07g28360, LOC_Os07g28400, LOC_Os07g28410, LOC_Os07g28450, LOC_Os07g28540, LOC_Os07g28590, LOC_Os07g28610, LOC_Os07g28640, LOC_Os07g28670, LOC_Os07g28710,
LOC_Os07g28720, LOC_Os07g28730, LOC_Os07g28790, LOC_Os07g28800, LOC_Os07g28810, LOC_Os07g28820, LOC_Os07g28830, LOC_Os07g28840, LOC_Os07g28850, LOC_Os07g28860, LOC_Os07g28880, LOC_Os07g28890, LOC_Os07g28900, LOC_Os07g28910, LOC_Os07g28940, LOC_Os07g28970, LOC_Os07g28990, LOC_Os07g29030, LOC_Os07g29050, LOC_Os07g29110, LOC_Os07g29180, LOC_Os07g29190, LOC_Os07g29200, LOC_Os07g29224, LOC_Os07g29240,
LOC_Os07g29280, LOC_Os07g29320, LOC_Os07g29330, LOC_Os07g29380, LOC_Os07g29400, LOC_Os07g29420, LOC_Os07g29430, LOC_Os07g29440, LOC_Os07g29480, LOC_Os07g29560, LOC_Os07g29570, LOC_Os07g29580, LOC_Os07g29594, LOC_Os07g29700, LOC_Os07g29710, LOC_Os07g29720, LOC_Os07g29740, LOC_Os07g29760, LOC_Os07g29810, LOC_Os07g29880, LOC_Os07g29910, LOC_Os07g29950, LOC_Os07g30010, LOC_Os07g30110, LOC_Os07g30120,
LOC_Os07g30200, LOC_Os07g30210, LOC_Os07g30220, LOC_Os07g30240, LOC_Os07g30260, LOC_Os07g30280, LOC_Os07g30310, LOC_Os07g30330, LOC_Os07g30360, LOC_Os07g30369, LOC_Os07g30380, LOC_Os07g30450, LOC_Os07g30460, LOC_Os07g30469, LOC_Os07g30480, LOC_Os07g30494, LOC_Os07g30540, LOC_Os07g30570, LOC_Os07g30620, LOC_Os07g30640, LOC_Os07g30650, LOC_Os07g30690, LOC_Os07g30750, LOC_Os07g30790, LOC_Os07g30800,
LOC_Os07g30810, LOC_Os07g30820, LOC_Os07g30900, LOC_Os07g30930, LOC_Os07g30950, LOC_Os07g30990, LOC_Os07g31000, LOC_Os07g31090, LOC_Os07g31100, LOC_Os07g31130, LOC_Os07g31194, LOC_Os07g31200, LOC_Os07g31230, LOC_Os07g31270, LOC_Os07g31340, LOC_Os07g31360, LOC_Os07g31400, LOC_Os07g31410, LOC_Os07g31430, LOC_Os07g31440, LOC_Os07g31500, LOC_Os07g31550, LOC_Os07g31640, LOC_Os07g31690, LOC_Os07g31710,
LOC_Os07g31720, LOC_Os07g31790, LOC_Os07g31800, LOC_Os07g31810, LOC_Os07g31850, LOC_Os07g31900, LOC_Os07g31910, LOC_Os07g31940, LOC_Os07g32040, LOC_Os07g32129, LOC_Os07g32160, LOC_Os07g32230, LOC_Os07g32260, LOC_Os07g32320, LOC_Os07g32350, LOC_Os07g32370, LOC_Os07g32412, LOC_Os07g32420, LOC_Os07g32430, LOC_Os07g32440, LOC_Os07g32470, LOC_Os07g32530, LOC_Os07g32550, LOC_Os07g32590, LOC_Os07g32620,
LOC_Os07g32640, LOC_Os07g32670, LOC_Os07g32774, LOC_Os07g32810, LOC_Os07g32830, LOC_Os07g32850, LOC_Os07g32890, LOC_Os07g32900, LOC_Os07g32950, LOC_Os07g32960, LOC_Os07g32990, LOC_Os07g33050, LOC_Os07g33060, LOC_Os07g33070, LOC_Os07g33080, LOC_Os07g33090, LOC_Os07g33100, LOC_Os07g33120, LOC_Os07g33170, LOC_Os07g33180, LOC_Os07g33210, LOC_Os07g33220, LOC_Os07g33230, LOC_Os07g33240, LOC_Os07g33280,
LOC_Os07g33290, LOC_Os07g33300, LOC_Os07g33330, LOC_Os07g33340, LOC_Os07g33380, LOC_Os07g33390, LOC_Os07g33410, LOC_Os07g33420, LOC_Os07g33450, LOC_Os07g33460, LOC_Os07g33470, LOC_Os07g33520, LOC_Os07g33570, LOC_Os07g33640, LOC_Os07g33690, LOC_Os07g33770, LOC_Os07g33898, LOC_Os07g33954, LOC_Os07g33997, LOC_Os07g34006, LOC_Os07g34050, LOC_Os07g34090, LOC_Os07g34120, LOC_Os07g34140, LOC_Os07g34150,
LOC_Os07g34180, LOC_Os07g34230, LOC_Os07g34280, LOC_Os07g34290, LOC_Os07g34330, LOC_Os07g34360, LOC_Os07g34370, LOC_Os07g34390, LOC_Os07g34410, LOC_Os07g34470, LOC_Os07g34490, LOC_Os07g34598, LOC_Os07g34610, LOC_Os07g34660, LOC_Os07g34680, LOC_Os07g34730, LOC_Os07g34740, LOC_Os07g34880, LOC_Os07g34910, LOC_Os07g34920, LOC_Os07g34950, LOC_Os07g35030, LOC_Os07g35050, LOC_Os07g35060, LOC_Os07g35090,
LOC_Os07g35120, LOC_Os07g35130, LOC_Os07g35160, LOC_Os07g35170, LOC_Os07g35190, LOC_Os07g35220, LOC_Os07g35230, LOC_Os07g35260, LOC_Os07g35300, LOC_Os07g35310, LOC_Os07g35360, LOC_Os07g35390, LOC_Os07g35400, LOC_Os07g35490, LOC_Os07g35500, LOC_Os07g35550, LOC_Os07g35570, LOC_Os07g35630, LOC_Os07g35650, LOC_Os07g35660, LOC_Os07g35680, LOC_Os07g35690, LOC_Os07g35700, LOC_Os07g35710, LOC_Os07g35760,
LOC_Os07g35820, LOC_Os07g35840, LOC_Os07g35860, LOC_Os07g35960, LOC_Os07g35990, LOC_Os07g36000, LOC_Os07g36020, LOC_Os07g36050, LOC_Os07g36090, LOC_Os07g36100, LOC_Os07g36130, LOC_Os07g36150, LOC_Os07g36180, LOC_Os07g36190, LOC_Os07g36220, LOC_Os07g36250, LOC_Os07g36260, LOC_Os07g36280, LOC_Os07g36290, LOC_Os07g36300, LOC_Os07g36320, LOC_Os07g36330, LOC_Os07g36340, LOC_Os07g36390, LOC_Os07g36400,
LOC_Os07g36450, LOC_Os07g36460, LOC_Os07g36465, LOC_Os07g36500, LOC_Os07g36510, LOC_Os07g36520, LOC_Os07g36610, LOC_Os07g36640, LOC_Os07g36670, LOC_Os07g36680, LOC_Os07g36720, LOC_Os07g36740, LOC_Os07g36800, LOC_Os07g36810, LOC_Os07g36820, LOC_Os07g36830, LOC_Os07g36840, LOC_Os07g36890, LOC_Os07g36910, LOC_Os07g36920, LOC_Os07g36930, LOC_Os07g36960, LOC_Os07g37020, LOC_Os07g37045, LOC_Os07g37060,
LOC_Os07g37080, LOC_Os07g37110, LOC_Os07g37156, LOC_Os07g37190, LOC_Os07g37220, LOC_Os07g37240, LOC_Os07g37290, LOC_Os07g37330, LOC_Os07g37340, LOC_Os07g37370, LOC_Os07g37390, LOC_Os07g37410, LOC_Os07g37420, LOC_Os07g37430, LOC_Os07g37470, LOC_Os07g37490, LOC_Os07g37520, LOC_Os07g37550, LOC_Os07g37570, LOC_Os07g37680, LOC_Os07g37700, LOC_Os07g37790, LOC_Os07g37820, LOC_Os07g37830, LOC_Os07g37940,
LOC_Os07g37960, LOC_Os07g37970, LOC_Os07g38010, LOC_Os07g38100, LOC_Os07g38150, LOC_Os07g38160, LOC_Os07g38190, LOC_Os07g38200, LOC_Os07g38220, LOC_Os07g38290, LOC_Os07g38300, LOC_Os07g38310, LOC_Os07g38350, LOC_Os07g38360, LOC_Os07g38370, LOC_Os07g38390, LOC_Os07g38510, LOC_Os07g38540, LOC_Os07g38600, LOC_Os07g38630, LOC_Os07g38664, LOC_Os07g38670, LOC_Os07g38690, LOC_Os07g38720, LOC_Os07g38750,
LOC_Os07g38760, LOC_Os07g38850, LOC_Os07g38860, LOC_Os07g38880, LOC_Os07g38900, LOC_Os07g38910, LOC_Os07g38940, LOC_Os07g39000, LOC_Os07g39040, LOC_Os07g39070, LOC_Os07g39080, LOC_Os07g39114, LOC_Os07g39130, LOC_Os07g39250, LOC_Os07g39260, LOC_Os07g39280, LOC_Os07g39290, LOC_Os07g39300, LOC_Os07g39310, LOC_Os07g39380, LOC_Os07g39400, LOC_Os07g39430, LOC_Os07g39450, LOC_Os07g39470, LOC_Os07g39490,
LOC_Os07g39500, LOC_Os07g39530, LOC_Os07g39550, LOC_Os07g39560, LOC_Os07g39640, LOC_Os07g39660, LOC_Os07g39700, LOC_Os07g39720, LOC_Os07g39730, LOC_Os07g39740, LOC_Os07g39750, LOC_Os07g39760, LOC_Os07g39770, LOC_Os07g39790, LOC_Os07g39800, LOC_Os07g39830, LOC_Os07g39860, LOC_Os07g39880, LOC_Os07g39900, LOC_Os07g39910, LOC_Os07g39930, LOC_Os07g39950, LOC_Os07g39960, LOC_Os07g39990, LOC_Os07g40030
